Endocytosis - Pan paniscus (bonobo)
KEGG pathway pps04144
Organism: Pan paniscus (bonobo) (Eukaryotes > Animals > Mammals > Primates)
The steps and any description are KEGG's general ones. This genome's genes are matched to them by orthology.
Class: Cellular Processes > Transport and catabolism

## Interactions and regulation (reference wiring, genes placed by orthology)
- TGFBR1/TGFBR2 phosphorylates SMAD2/SMAD3.
- The complex of SH3KBP1 + SH3GL1 group (SH3GL1, SH3GL2, SH3GL3, SH3GLB1, SH3GLB2) + CBL/CBLB/CBLC binds EGFR group (EGFR, PDGFRA, FGFR2, FGFR3, FGFR4, IGF1R).
- The complex of EPN1/EPN3/EPN2 + EPS15/EPS15L1 binds EGFR group.
- The complex of CLTA group (CLTA, CLTB, CLTCL1, CLTC) + AP2A2 group (AP2A2, AP2A1, AP2B1, AP2M1, AP2S1, 100978544 [AP2B1]) binds EHD2.
- CBL group (CBL, CBLB, CBLC, NEDD4, NEDD4L, MDM2, TRAF6, RNF41, ITCH, SMURF2, SMURF1, WWP1) ubiquitinates EGFR group.
- The complex of LDLRAP1 + DAB2 binds LDLR.
- The complex of GRK7 group (GRK7, GRK1, GRK3, GRK2, GRK6, GRK4, GRK5) + ARRB1/ARRB2 phosphorylates CCR5 group (CCR5, CXCR1, CXCR2, CXCR4).
- RHOA binds IL2RA/IL2RB/IL2RG.
- SRC phosphorylates CAV1/CAV2/CAV3.
- EHD3 binds RBSN.
- RBSN binds RAB4A and EHD1.
- RAB4A binds RUFY1/RUFY2.
- EHD1 binds RAB11FIP5/RAB11FIP2/RAB11FIP1.
- RAB11FIP5/RAB11FIP2/RAB11FIP1 binds RAB11A/RAB11B.
- VPS45 binds RBSN.
- CHMP5/103784663 [CHMP5] binds VPS4A/VPS4B.
- VPS4A/VPS4B binds VTA1.
- CHMP7 binds CHMP4B group (CHMP4B, CHMP4A, CHMP4C, 100987547 [CHMP4A_B]).
- CHMP4B group binds PDCD6IP.
- CHMP1A/CHMP1B binds the complex of VPS4A/VPS4B + VTA1 and CHMP2A/CHMP2B.
- HGS binds STAM2/STAM.
- MVB12A/MVB12B binds PDCD6IP.

## Genes
- PIP5K1C (100975341): phosphatidylinositol 4-phosphate 5-kinase type-1 gamma isoform X1 [K00889; EC 2.7.1.68]
- 100976973: LOW QUALITY PROTEIN: phosphatidylinositol 4-phosphate 5-kinase type-1 alpha-like [K00889; EC 2.7.1.68]
- PIP5K1B (100982914): phosphatidylinositol 4-phosphate 5-kinase type-1 beta isoform X1 [K00889; EC 2.7.1.68]
- 100990998: putative PIP5K1A and PSMD4-like protein [K00889; EC 2.7.1.68]
- PIP5K1A (100994510): phosphatidylinositol 4-phosphate 5-kinase type-1 alpha isoform X4 [K00889; EC 2.7.1.68]
- GRK7 (100978320): rhodopsin kinase GRK7 [K00909; EC 2.7.11.14]
- GRK1 (100991375): rhodopsin kinase GRK1 [K00909; EC 2.7.11.14]
- GRK3 (100984800): G protein-coupled receptor kinase 3 isoform X1 [K00910; EC 2.7.11.15]
- GRK2 (100991802): beta-adrenergic receptor kinase 1 [K00910; EC 2.7.11.15]
- PLD1 (100984892): phospholipase D1 isoform X1 [K01115; EC 3.1.4.4]
- PLD2 (100985373): phospholipase D2 isoform X1 [K01115; EC 3.1.4.4]
- DNM3 (100967261): dynamin-3 isoform X3 [K01528; EC 3.6.5.5]
- DNM1 (100991525): dynamin-1 isoform X1 [K01528; EC 3.6.5.5]
- HRAS (100993386): GTPase HRas isoform X1 [K02833]
- TRAF6 (100983960): TNF receptor-associated factor 6 [K03175; EC 2.3.2.27]
- 100968349: heat shock cognate 71 kDa protein-like [K03283]
- HSPA8 (100974669): heat shock cognate 71 kDa protein [K03283]
- HSPA1B (100975645): heat shock 70 kDa protein 1B [K03283]
- HSPA1A (100975983): heat shock 70 kDa protein 1A [K03283]
- 100981595: LOW QUALITY PROTEIN: heat shock cognate 71 kDa protein-like [K03283]
- HSPA1L (100993344): heat shock 70 kDa protein 1-like isoform X1 [K03283]
- HSPA6 (117976053): heat shock 70 kDa protein 6 [K03283]
- 117976058: LOW QUALITY PROTEIN: heat shock 70 kDa protein 6-like [K03283]
- CXCR1 (100979257): C-X-C chemokine receptor type 1 [K04175]
- CCR5 (100970679): C-C chemokine receptor type 5 [K04180]
- CXCR4 (100968161): C-X-C chemokine receptor type 4 isoform X1 [K04189]
- PARD3 (100990710): partitioning defective 3 homolog isoform X1 [K04237]
- EGFR (100974885): epidermal growth factor receptor isoform X1 [K04361; EC 2.7.10.1]
- PDGFRA (100982337): platelet-derived growth factor receptor alpha isoform X1 [K04363; EC 2.7.10.1]
- TGFBR2 (100985497): TGF-beta receptor type-2 isoform X1 [K04388; EC 2.7.11.30]
- CDC42 (100990246): cell division control protein 42 homolog isoform X3 [K04393]
- 100993131: cell division control protein 42 homolog [K04393]
- ARRB1 (100984768): beta-arrestin-1 isoform X1 [K04439]
- ARRB2 (100988967): beta-arrestin-2 isoform X3 [K04439]
- SMAD2 (100980706): mothers against decapentaplegic homolog 2 isoform X1 [K04500]
- RHOA (100995642): transforming protein RhoA isoform X1 [K04513]
- CLTA (100968446): clathrin light chain A isoform X4 [K04644]
- CLTB (100970708): clathrin light chain B isoform X1 [K04645]
- CLTCL1 (100976560): clathrin heavy chain 2 isoform X1 [K04646]
- CLTC (100980300): clathrin heavy chain 1 isoform X2 [K04646]
- TGFBR1 (100984463): TGF-beta receptor type-1 isoform X1 [K04674; EC 2.7.11.30]
- SMURF2 (100977875): E3 ubiquitin-protein ligase SMURF2 isoform X1 [K04678; EC 2.3.2.26]
- SMURF1 (100995165): E3 ubiquitin-protein ligase SMURF1 isoform X1 [K04678; EC 2.3.2.26]
- ZFYVE9 (100969077): zinc finger FYVE domain-containing protein 9 isoform X1 [K04679]
- ZFYVE16 (100975127): zinc finger FYVE domain-containing protein 16 isoform X1 [K04679]
- STAM2 (100976110): signal transducing adapter molecule 2 isoform X1 [K04705]
- STAM (100991722): signal transducing adapter molecule 1 isoform X1 [K04705]
- CBL (100988815): E3 ubiquitin-protein ligase CBL [K04707; EC 2.3.2.27]
- CXCR2 (100978269): C-X-C chemokine receptor type 2 [K05050]
- IL2RA (100974407): interleukin-2 receptor subunit alpha [K05068]
- IL2RB (100992438): interleukin-2 receptor subunit beta [K05069]
- IL2RG (100986679): cytokine receptor common subunit gamma [K05070]
- IGF1R (100981083): insulin-like growth factor 1 receptor isoform X1 [K05087; EC 2.7.10.1]
- FGFR2 (100981139): fibroblast growth factor receptor 2 isoform X1 [K05093; EC 2.7.10.1]
- FGFR3 (100976551): fibroblast growth factor receptor 3 isoform X1 [K05094; EC 2.7.10.1]
- FGFR4 (100991315): fibroblast growth factor receptor 4 isoform X1 [K05095; EC 2.7.10.1]
- ITCH (100975428): E3 ubiquitin-protein ligase Itchy homolog isoform X2 [K05632; EC 2.3.2.26]
- WWP1 (100990521): NEDD4-like E3 ubiquitin-protein ligase WWP1 isoform X1 [K05633; EC 2.3.2.26]
- SRC (100986423): proto-oncogene tyrosine-protein kinase Src isoform X1 [K05704; EC 2.7.10.2]
- GIT1 (100977211): ARF GTPase-activating protein GIT1 isoform X1 [K05737]
- ARPC5 (100967312): actin-related protein 2/3 complex subunit 5 [K05754]
- ARPC5L (100991419): actin-related protein 2/3 complex subunit 5-like protein [K05754]
- ARPC4 (100968230): actin-related protein 2/3 complex subunit 4 isoform X3 [K05755]
- ARPC3 (100973986): actin-related protein 2/3 complex subunit 3 [K05756]
- 100984731: actin-related protein 2/3 complex subunit 3-like [K05756]
- ARPC1B (100975648): actin-related protein 2/3 complex subunit 1B [K05757]
- ARPC1A (100979355): actin-related protein 2/3 complex subunit 1A [K05757]
- ARPC2 (100981873): actin-related protein 2/3 complex subunit 2 [K05758]
- PRKCI (100979245): protein kinase C iota type [K06069; EC 2.7.11.13]
- PARD6G (100969313): partitioning defective 6 homolog gamma [K06093]
- PARD6B (100976443): partitioning defective 6 homolog beta [K06093]
- PARD6A (100982056): partitioning defective 6 homolog alpha isoform X2 [K06093]
- CAV1 (100992465): caveolin-1 isoform X1 [K06278]
- TFRC (100986593): transferrin receptor protein 1 [K06503]
- IGF2R (100968050): cation-independent mannose-6-phosphate receptor [K06564]
- MDM2 (100968756): E3 ubiquitin-protein ligase Mdm2 isoform X1 [K06643; EC 2.3.2.27]
- 100977055: patr class I histocompatibility antigen, alpha chain E isoform X2 [K06751]
- MHC-A (100978112): patr class I histocompatibility antigen, A-2 alpha chain-like precursor [K06751]
- 100978457: patr class I histocompatibility antigen, CH28 alpha chain isoform X3 [K06751]
- 100978774: patr class I histocompatibility antigen, alpha chain G isoform X2 [K06751]
- 100979338: putative HLA class I histocompatibility antigen, alpha chain H [K06751]
- PAPA-C (100982294): class I histocompatibility antigen, Gogo-C*0203 alpha chain isoform X2 [K06751]
- 100982859: patr class I histocompatibility antigen, B-2 alpha chain isoform X2 [K06751]
- 100993452: LOW QUALITY PROTEIN: HLA class I histocompatibility antigen, A alpha chain-like [K06751]
- RAB35 (117974262): ras-related protein Rab-35 isoform X1 [K07876]
- RAB4A (100986270): ras-related protein Rab-4A isoform X1 [K07879]
- RAB5A (100972222): ras-related protein Rab-5A [K07887]
- RAB5B (100983354): ras-related protein Rab-5B [K07888]
- RAB5C (100985866): ras-related protein Rab-5C [K07889]
- RAB22A (100985470): ras-related protein Rab-22A isoform X1 [K07891]
- RAB31 (100988746): ras-related protein Rab-31 [K07891]
- 100996090: ras-related protein Rab-22A-like [K07891]
- RAB7A (100983952): ras-related protein Rab-7a isoform X1 [K07897; EC 3.6.5.2]
- RAB8A (100993687): ras-related protein Rab-8A [K07901]
- RAB10 (100977195): ras-related protein Rab-10 [K07903]
- RAB11A (100986633): ras-related protein Rab-11A [K07904]
- RAB11B (100971281): ras-related protein Rab-11B [K07905]
- ARF1 (100969774): ADP-ribosylation factor 1 [K07937]
- 100978202: ADP-ribosylation factor 1 [K07937]
- ARF3 (100993300): ADP-ribosylation factor 3 [K07938]
- 100971506: ADP-ribosylation factor 4-like [K07939]
- ARF4 (100994155): ADP-ribosylation factor 4 [K07939]
- ARF5 (100986801): ADP-ribosylation factor 5 [K07940]
- ARF6 (100982400): ADP-ribosylation factor 6 [K07941]
- GRK6 (100972068): G protein-coupled receptor kinase 6 isoform X1 [K08291; EC 2.7.11.16]
- GRK4 (100972921): G protein-coupled receptor kinase 4 isoform X2 [K08291; EC 2.7.11.16]
- GRK5 (100975050): G protein-coupled receptor kinase 5 isoform X1 [K08291; EC 2.7.11.16]
- DNAJC6 (100974030): putative tyrosine-protein phosphatase auxilin isoform X3 [K09526]
- PML (100993007): protein PML [K10054; EC 2.3.2.-]
- CAPZA2 (100971270): F-actin-capping protein subunit alpha-2 [K10364]
- CAPZA1 (100986173): F-actin-capping protein subunit alpha-1 [K10364]
- CAPZA3 (100988348): F-actin-capping protein subunit alpha-3 [K10364]
- CAPZB (100978465): F-actin-capping protein subunit beta isoform X1 [K10365]
- KIF5C (100976454): kinesin heavy chain [K10396; EC 5.6.1.3]
- KIF5A (100978963): kinesin heavy chain [K10396; EC 5.6.1.3]
- KIF5B (100995511): kinesin-1 heavy chain [K10396; EC 5.6.1.3]
- NEDD4 (100969945): E3 ubiquitin-protein ligase NEDD4 isoform X2 [K10591; EC 2.3.2.26]
- SH3GL1 (100969180): endophilin-A2 [K11247]
- SH3GL2 (100975247): endophilin-A1 [K11247]
- SH3GL3 (100988680): endophilin-A3 isoform X1 [K11247]
- SH3GLB1 (100982561): endophilin-B1 isoform X6 [K11248]
- AP2A2 (100989268): AP-2 complex subunit alpha-2 isoform X1 [K11824]
- AP2A1 (100990247): AP-2 complex subunit alpha-1 isoform X1 [K11824]
- AP2B1 (100970095): AP-2 complex subunit beta isoform X1 [K11825]
- 100978544: LOW QUALITY PROTEIN: AP-2 complex subunit beta-like [K11825]
- AP2M1 (100978720): AP-2 complex subunit mu isoform X1 [K11826]
- AP2S1 (100985435): AP-2 complex subunit sigma isoform X1 [K11827]
- USP8 (100981716): ubiquitin carboxyl-terminal hydrolase 8 isoform X1 [K11839; EC 3.4.19.12]
- STAMBP (100969003): STAM-binding protein [K11866; EC 3.4.19.12]
- RNF41 (100975482): E3 ubiquitin-protein ligase NRDP1 [K11981; EC 2.3.2.27]
- HGS (100995389): hepatocyte growth factor-regulated tyrosine kinase substrate isoform X2 [K12182]
- TSG101 (100989708): tumor susceptibility gene 101 protein isoform X2 [K12183]
- VPS28 (100991637): vacuolar protein sorting-associated protein 28 homolog isoform X1 [K12184]
- VPS37A (100968398): vacuolar protein sorting-associated protein 37A isoform X1 [K12185]
- VPS37D (100977121): vacuolar protein sorting-associated protein 37D [K12185]
- VPS37B (100985739): vacuolar protein sorting-associated protein 37B [K12185]
- VPS37C (100986950): vacuolar protein sorting-associated protein 37C isoform X1 [K12185]
- MVB12A (100982650): multivesicular body subunit 12A [K12186]
- MVB12B (100985358): multivesicular body subunit 12B isoform X1 [K12186]
- SNF8 (100977528): vacuolar-sorting protein SNF8 [K12188]
- 100969668: vacuolar protein-sorting-associated protein 25-like [K12189]
- VPS25 (100970059): vacuolar protein-sorting-associated protein 25 [K12189]
- VPS36 (100968524): vacuolar protein-sorting-associated protein 36 isoform X4 [K12190]
- CHMP2A (100978139): charged multivesicular body protein 2a [K12191]
- CHMP2B (100972013): charged multivesicular body protein 2b isoform X2 [K12192]
- CHMP3 (100970314): charged multivesicular body protein 3 [K12193]
- CHMP4B (100983754): charged multivesicular body protein 4b [K12194]
- 100987547: putative charged multivesicular body protein 4B-like protein CHMP4BP1 [K12194]
- CHMP4A (103782671): charged multivesicular body protein 4a [K12194]
- CHMP6 (100984312): charged multivesicular body protein 6 isoform X2 [K12195]
- VPS4A (100979126): vacuolar protein sorting-associated protein 4A [K12196]
- VPS4B (100985727): vacuolar protein sorting-associated protein 4B isoform X1 [K12196]
- CHMP1A (100968729): charged multivesicular body protein 1a [K12197]
- CHMP1B (100976316): charged multivesicular body protein 1b [K12197]
- CHMP5 (100975308): charged multivesicular body protein 5 [K12198]
- 103784663: charged multivesicular body protein 5-like [K12198]
- VTA1 (100973602): vacuolar protein sorting-associated protein VTA1 homolog [K12199]
- PDCD6IP (100976964): programmed cell death 6-interacting protein isoform X1 [K12200]
- EHD2 (100979231): EH domain-containing protein 2 [K12469]
- SH3KBP1 (100985113): SH3 domain-containing kinase-binding protein 1 isoform X1 [K12470]
- EPN1 (100976947): epsin-1 isoform X1 [K12471]
- EPN3 (100984560): epsin-3 isoform X3 [K12471]
- EPN2 (100994870): epsin-2 isoform X5 [K12471]
- EPS15 (100974749): epidermal growth factor receptor substrate 15 isoform X1 [K12472]
- EPS15L1 (100991031): epidermal growth factor receptor substrate 15-like 1 isoform X1 [K12472]
- LDLR (100974202): low-density lipoprotein receptor isoform X1 [K12473]
- LDLRAP1 (100990102): low density lipoprotein receptor adapter protein 1 isoform X3 [K12474]
- DAB2 (100973481): disabled homolog 2 isoform X1 [K12475]
- EHD3 (100986290): EH domain-containing protein 3 [K12476]
- EHD4 (100987589): EH domain-containing protein 4 [K12477]
- EEA1 (100995101): early endosome antigen 1 [K12478]
- VPS45 (100983204): vacuolar protein sorting-associated protein 45 isoform X1 [K12479]
- RABEP1 (100983936): rab GTPase-binding effector protein 1 isoform X1 [K12480]
- RBSN (100988180): rabenosyn-5 [K12481]
- RUFY1 (100978432): RUN and FYVE domain-containing protein 1 isoform X2 [K12482]
- RUFY2 (100982620): RUN and FYVE domain-containing protein 2 isoform X1 [K12482]
- EHD1 (100995602): EH domain-containing protein 1 isoform X1 [K12483]
- RAB11FIP5 (100969571): rab11 family-interacting protein 5 isoform X1 [K12484]
- RAB11FIP2 (100969819): rab11 family-interacting protein 2 [K12484]
- RAB11FIP1 (100993912): rab11 family-interacting protein 1 isoform X1 [K12484]
- RAB11FIP4 (100987416): rab11 family-interacting protein 4 isoform X2 [K12485]
- RAB11FIP3 (100990444): rab11 family-interacting protein 3 isoform X1 [K12485]
- SMAP2 (100986211): stromal membrane-associated protein 2 isoform X1 [K12486]
- SMAP1 (100994098): stromal membrane-associated protein 1 isoform X1 [K12486]
- GIT2 (100980171): ARF GTPase-activating protein GIT2 isoform X3 [K12487]
- ASAP3 (100983600): arf-GAP with SH3 domain, ANK repeat and PH domain-containing protein 3 isoform X4 [K12488]
- ASAP2 (100987407): arf-GAP with SH3 domain, ANK repeat and PH domain-containing protein 2 isoform X1 [K12488]
- ASAP1 (100990513): arf-GAP with SH3 domain, ANK repeat and PH domain-containing protein 1 isoform X2 [K12488]
- ACAP2 (100969566): arf-GAP with coiled-coil, ANK repeat and PH domain-containing protein 2 isoform X8 [K12489]
- ACAP3 (100970365): arf-GAP with coiled-coil, ANK repeat and PH domain-containing protein 3 isoform X1 [K12489]
- ACAP1 (100983146): arf-GAP with coiled-coil, ANK repeat and PH domain-containing protein 1 isoform X1 [K12489]
- ARAP3 (100977768): arf-GAP with Rho-GAP domain, ANK repeat and PH domain-containing protein 3 isoform X1 [K12490]
- 100976089: LOW QUALITY PROTEIN: ribosome biogenesis protein BMS1 homolog [K12491]
- AGAP3 (100979237): arf-GAP with GTPase, ANK repeat and PH domain-containing protein 3 isoform X1 [K12491]
- AGAP1 (100982385): arf-GAP with GTPase, ANK repeat and PH domain-containing protein 1 isoform X1 [K12491]
- AGAP6 (117974458): LOW QUALITY PROTEIN: arf-GAP with GTPase, ANK repeat and PH domain-containing protein 6 [K12491]
- 117974576: arf-GAP with GTPase, ANK repeat and PH domain-containing protein 5 isoform X3 [K12491]
- 117974584: arf-GAP with GTPase, ANK repeat and PH domain-containing protein 5 [K12491]
- AGAP5 (117974596): arf-GAP with GTPase, ANK repeat and PH domain-containing protein 5 isoform X1 [K12491]
- 129393048: arf-GAP with GTPase, ANK repeat and PH domain-containing protein 5-like isoform X1 [K12491]
- ARFGAP1 (100969343): ADP-ribosylation factor GTPase-activating protein 1 isoform X5 [K12492]
- ARFGAP2 (100974094): ADP-ribosylation factor GTPase-activating protein 2 isoform X1 [K12493]
- ARFGAP3 (100981454): ADP-ribosylation factor GTPase-activating protein 3 isoform X2 [K12493]
- PSD2 (100979913): PH and SEC7 domain-containing protein 2 isoform X1 [K12494]
- PSD (100986373): PH and SEC7 domain-containing protein 1 isoform X1 [K12494]
- PSD3 (100989518): PH and SEC7 domain-containing protein 3 isoform X1 [K12494]
- PSD4 (100990519): PH and SEC7 domain-containing protein 4 isoform X1 [K12494]
- IQSEC1 (100968311): IQ motif and SEC7 domain-containing protein 1 isoform X5 [K12495]
- IQSEC2 (100970467): IQ motif and SEC7 domain-containing protein 2 isoform X1 [K12495]
- IQSEC3 (100990636): IQ motif and SEC7 domain-containing protein 3 isoform X1 [K12495]
- BIN1 (100975842): myc box-dependent-interacting protein 1 isoform X17 [K12562]
- AMPH (100995139): amphiphysin isoform X1 [K12562]
- CAV2 (100992816): caveolin-2 isoform X1 [K12958]
- CAV3 (100987875): caveolin-3 [K12959]
- NEDD4L (100974611): E3 ubiquitin-protein ligase NEDD4-like isoform X1 [K13305; EC 2.3.2.26]
- 100993107: LOW QUALITY PROTEIN: folate receptor gamma [K13649]
- FOLR2 (100993229): folate receptor beta isoform X1 [K13649]
- FOLR1 (100994139): folate receptor alpha [K13649]
- FOLR3 (100995164): folate receptor gamma [K13649]
- PIP5KL1 (100996122): phosphatidylinositol-4-phosphate 5-kinase-like protein 1 [K13712; EC 2.7.1.68]
- CHMP7 (100970480): charged multivesicular body protein 7 isoform X2 [K15053]
- ACTR2 (100984419): actin-related protein 2 isoform X2 [K17260]
- AGAP2 (117975411): arf-GAP with GTPase, ANK repeat and PH domain-containing protein 2 isoform X1 [K17848]
- SNX1 (100973606): sorting nexin-1 isoform X2 [K17917]
- SNX2 (100975957): sorting nexin-2 [K17917]
- SNX3 (100972079): sorting nexin-3 isoform X1 [K17918]
- SNX12 (100995419): sorting nexin-12 [K17918]
- SNX4 (100994563): sorting nexin-4 [K17919]
- SNX5 (100968765): sorting nexin-5 isoform X1 [K17920]
- SNX6 (100974917): sorting nexin-6 isoform X1 [K17920]
- SNX32 (100989429): sorting nexin-32 isoform X1 [K17920]
- ARAP1 (100988565): arf-GAP with Rho-GAP domain, ANK repeat and PH domain-containing protein 1 isoform X1 [K18439]
- ARAP2 (100991376): arf-GAP with Rho-GAP domain, ANK repeat and PH domain-containing protein 2 isoform X1 [K18440]
- CYTH3 (100976453): cytohesin-3 isoform X1 [K18441]
- CYTH1 (100976796): cytohesin-1 isoform X1 [K18441]
- CYTH2 (100994128): cytohesin-2 isoform X2 [K18441]
- CYTH4 (100994293): cytohesin-4 [K18441]
- ARFGEF1 (100983875): brefeldin A-inhibited guanine nucleotide-exchange protein 1 isoform X4 [K18442]
- ARFGEF2 (100988638): brefeldin A-inhibited guanine nucleotide-exchange protein 2 isoform X1 [K18442]
- GBF1 (100984379): Golgi-specific brefeldin A-resistance guanine nucleotide exchange factor 1 isoform X3 [K18443]
- 117975334: WAS protein family homolog 2 isoform X1 [K18461]
- 117978042: putative WAS protein family homolog 4 isoform X2 [K18461]
- 100967802: WASH complex subunit 2A-like isoform X1 [K18462]
- WASHC2C (117974574): WASH complex subunit 2C isoform X14 [K18462]
- WASHC3 (100984779): WASH complex subunit 3 isoform X1 [K18463]
- WASHC5 (100975560): WASH complex subunit 5 isoform X1 [K18464]
- WASHC4 (100974438): WASH complex subunit 4 isoform X1 [K18465]
- VPS26A (100968466): vacuolar protein sorting-associated protein 26A isoform X1 [K18466]
- VPS26B (100981315): vacuolar protein sorting-associated protein 26B [K18466]
- VPS29 (100978471): vacuolar protein sorting-associated protein 29 isoform X2 [K18467]
- VPS35 (100973777): vacuolar protein sorting-associated protein 35 [K18468]
- ACTR3 (100991091): actin-related protein 3 isoform X1 [K18584]
- ACTR3C (106635013): actin-related protein 3C isoform X1 [K18584]
- ACTR3B (117981155): actin-related protein 3B isoform X1 [K18584]
- PRKCZ (100987713): protein kinase C zeta type isoform X1 [K18952; EC 2.7.11.13]
- SPART (100983150): spartin [K19366]
- SPG21 (100977646): maspardin [K19367]
- ZFYVE27 (100985715): protrudin [K19368]
- WIPF3 (100978481): WAS/WASL-interacting protein family member 3 [K19475]
- WIPF2 (100980855): WAS/WASL-interacting protein family member 2 [K19475]
- WIPF1 (100987142): WAS/WASL-interacting protein family member 1 [K19475]
- IST1 (100991457): vacuolar protein sorting-associated protein IST1 [K19476]
- SH3GLB2 (100994306): endophilin-B2 isoform X1 [K21269]
- CBLB (100984607): E3 ubiquitin-protein ligase CBL-B isoform X1 [K22517; EC 2.3.2.27]
- CBLC (100995637): E3 ubiquitin-protein ligase CBL-C isoform X1 [K22518; EC 2.3.2.27]
- DNM2 (100995231): dynamin-2 isoform X1 [K23484; EC 3.6.5.5]
- SMAD3 (100993322): mothers against decapentaplegic homolog 3 isoform X1 [K23605]
- WASL (100988895): actin nucleation-promoting factor WASL [K23612]
- CHMP4C (100977224): charged multivesicular body protein 4c [K24782]
